Pathway: Starch and sucrose metabolism - Methylovorus glucosotrophus
KEGG pathway mei00500
Organism: Methylovorus glucosotrophus (Prokaryotes > Bacteria > Betaproteobacteria > Methylovorus)
The steps and any description are KEGG's general ones. This genome's genes are matched to them by orthology.
Class: Metabolism > Carbohydrate metabolism

Trehalose biosynthesis, D-glucose-1P => trehalose (module M00565, complete in this genome)
1) D-Glucose 1-phosphate => ADP-glucose. ATP + D-Glucose 1-phosphate <=> Diphosphate + ADP-glucose (R00948, EC 2.7.7.27). Catalysed by glucose-1-phosphate adenylyltransferase: Msip34_1271.
2) ADP-glucose => Amylose. ADP-glucose + Amylose <=> ADP + Amylose (R02421, EC 2.4.1.21). Catalysed by starch synthase: Msip34_1437.
3) Amylose <=> Starch (R02110, EC 2.4.1.18). Catalysed by 1,4-alpha-glucan branching enzyme: Msip34_1270.
4) Starch => Maltodextrin. Starch + n H2O <=> (n+1) Maltodextrin (R11261, EC 3.2.1.68). Catalysed by isoamylase: Msip34_0643.
5) Maltodextrin <=> 1-alpha-D-[(1->4)-alpha-D-Glucosyl](n-1)-alpha-D-glucopyranoside (R01824, EC 5.4.99.15). Catalysed by (1->4)-alpha-D-glucan 1-alpha-D-glucosylmutase: Msip34_2566.
6) 1-alpha-D-[(1->4)-alpha-D-Glucosyl](n-1)-alpha-D-glucopyranoside => alpha,alpha-Trehalose. 1-alpha-D-[(1->4)-alpha-D-Glucosyl](n-1)-alpha-D-glucopyranoside + H2O <=> alpha,alpha-Trehalose + Maltodextrin (R11256, EC 3.2.1.141). Catalysed by maltooligosyltrehalose trehalohydrolase: Msip34_2565.

Glycogen degradation, glycogen => glucose-6P (module M00855, partly present)
1) Starch => D-Glucose 1-phosphate. Starch + Orthophosphate <=> Amylose + D-Glucose 1-phosphate (R02111, EC 2.4.1.1). Catalysed by glycogen phosphorylase: Msip34_1758; 4-alpha-glucanotransferase: Msip34_1273.
2) D-Glucose 1-phosphate <=> D-Glucose 6-phosphate (R08639, EC 5.4.2.2). Catalysed by phosphoglucomutase: Msip34_0822; phosphomannomutase / phosphoglucomutase: Msip34_0827.

Further reactions
- D-Glucose 1-phosphate => UDP-glucose. UTP + D-Glucose 1-phosphate <=> Diphosphate + UDP-glucose (R00289, EC 2.7.7.9). Catalysed by UTP--glucose-1-phosphate uridylyltransferase: Msip34_1819.
- D-Glucose => D-Glucose 6-phosphate. ATP + D-Glucose <=> ADP + D-Glucose 6-phosphate (R00299, EC 2.7.1.2). Catalysed by glucokinase: Msip34_1274.
- D-Glucose 6-phosphate <=> D-Fructose 6-phosphate (R00771, EC 5.3.1.9). Catalysed by glucose-6-phosphate isomerase: Msip34_1269.
- alpha-Maltose 1-phosphate => Amylose. alpha-Maltose 1-phosphate + Amylose(n) <=> Orthophosphate + Amylose(n+2) (R09994, EC 2.4.99.16). Catalysed by starch synthase (maltosyl-transferring): Msip34_2563.
- Starch <=> Dextrin + Maltose (R02112, EC 3.2.1.1). Catalysed by maltose alpha-D-glucosyltransferase / alpha-amylase: Msip34_2564.
- Maltose <=> alpha,alpha-Trehalose (R01557, EC 5.4.99.16). Catalysed by maltose alpha-D-glucosyltransferase / alpha-amylase: Msip34_2564.
- Maltose => D-Glucose + Amylose. Amylose + n D-Glucose <=> n Maltose (R05196, EC 2.4.1.25). Catalysed by 4-alpha-glucanotransferase: Msip34_1273.
- Maltodextrin => Maltose. Maltodextrin + H2O <=> Maltose (R11262, EC 3.2.1.1). Catalysed by maltose alpha-D-glucosyltransferase / alpha-amylase: Msip34_2564.
- UDP-glucose => Sucrose 6'-phosphate. UDP-glucose + D-Fructose 6-phosphate <=> UDP + Sucrose 6'-phosphate (R00766, EC 2.4.1.14). Catalysed by sucrose-phosphate synthase: Msip34_2763.
- D-Fructose => D-Fructose 6-phosphate. ATP + D-Fructose <=> ADP + D-Fructose 6-phosphate (R00760, EC 2.7.1.4). Catalysed by fructokinase: Msip34_2762.
- Sucrose => D-Fructose + Amylose. Sucrose + Amylose <=> D-Fructose + Amylose (R01823, EC 2.4.1.4). Catalysed by amylosucrase: Msip34_2764.
- UDP-glucose => Cellulose. UDP-glucose + Cellulose <=> UDP + Cellulose (R02889, EC 2.4.1.12). Catalysed by cellulose synthase (UDP-forming): Msip34_0039.

Compounds on the reference map, across all species
UDP-glucose; D-Glucose; D-Fructose 6-phosphate; Sucrose; D-Glucose 6-phosphate; D-Fructose; D-Glucose 1-phosphate; Cellobiose; Maltose; Isomaltose; Starch; Dextran; GDP-glucose; ADP-glucose; CDP-glucose; beta-D-Glucose 1-phosphate; alpha,alpha'-Trehalose 6-phosphate; Amylose; Dextrin; Cellulose; beta-D-Glucoside; 1,3-beta-D-Glucan; Cyclomaltodextrin; alpha,alpha-Trehalose; alpha-D-Glucose 1,6-bisphosphate; Levanbiose; Cellodextrin; Maltodextrin; Sucrose 6'-phosphate; Maltose 6'-phosphate; (2,1-beta-D-Fructosyl)n; 6-Phospho-beta-D-glucosyl-(1,4)-D-glucose; 3-Ketosucrose; Levan; 1-alpha-D-[(1->4)-alpha-D-Glucosyl](n-1)-alpha-D-glucopyranoside; Sucrose 6-phosphate; alpha-Maltose 1-phosphate

Modules complete in this genome
- Trehalose biosynthesis, D-glucose-1P => trehalose (M00565)
- Glycogen biosynthesis, glucose-1P => glycogen/starch (M00854)

Related pathways
- Glycolysis / Gluconeogenesis; Amino sugar and nucleotide sugar metabolism
